A KEGG organism pathway
Organism: Xanthomonas graminis (Prokaryotes > Bacteria > other Gammaproteobacteria > Xanthomonas)
Projected from a reference pathway through KEGG orthologs, so not all of it need apply to this organism.
Only part of this genome's gene assignments is listed here.

Reaction sequence 1 (genes listed for only part of it)
(1) Acetyl-[acyl-carrier protein] + Malonyl-[acyl-carrier protein] => Acetoacetyl-[acp]. Acetyl-[acyl-carrier protein] + Malonyl-[acyl-carrier protein] <=> Acetoacetyl-[acp] + CO2 + Acyl-carrier protein (R04355, EC 2.3.1.179). Catalysed by 3-oxoacyl-[acyl-carrier-protein] synthase II: fabF (KFS84_05815).
(2) Acetoacetyl-[acp] <=> (3R)-3-Hydroxybutanoyl-[acyl-carrier protein]. Reaction R04533.
(3) (3R)-3-Hydroxybutanoyl-[acyl-carrier protein] <=> But-2-enoyl-[acyl-carrier protein]. (3R)-3-Hydroxybutanoyl-[acyl-carrier protein] <=> But-2-enoyl-[acyl-carrier protein] + H2O (R04428, EC 4.2.1.59). Catalysed by 3-hydroxyacyl-[acyl-carrier protein] dehydratase / trans-2-decenoyl-[acyl-carrier protein] isomerase: fabA (KFS84_18835); 3-hydroxyacyl-[acyl-carrier-protein] dehydratase: fabZ (KFS84_08270).
(4) But-2-enoyl-[acyl-carrier protein] <=> Butyryl-[acp]. Reaction R04429 or R04430.
(5) Butyryl-[acp] + Malonyl-[acyl-carrier protein] => 3-Oxohexanoyl-[acp]. Butyryl-[acp] + Malonyl-[acyl-carrier protein] <=> 3-Oxohexanoyl-[acp] + CO2 + Acyl-carrier protein (R04952, EC 2.3.1.179). Catalysed by 3-oxoacyl-[acyl-carrier-protein] synthase II: fabF.
(6) 3-Oxohexanoyl-[acp] <=> (3R)-3-Hydroxyhexanoyl-[acyl-carrier protein]. Reaction R04953.
(7) (3R)-3-Hydroxyhexanoyl-[acyl-carrier protein] <=> trans-Hex-2-enoyl-[acp]. (3R)-3-Hydroxyhexanoyl-[acyl-carrier protein] <=> trans-Hex-2-enoyl-[acp] + H2O (R04954, EC 4.2.1.59). Catalysed by 3-hydroxyacyl-[acyl-carrier protein] dehydratase / trans-2-decenoyl-[acyl-carrier protein] isomerase: fabA; 3-hydroxyacyl-[acyl-carrier-protein] dehydratase: fabZ.
(8) trans-Hex-2-enoyl-[acp] <=> Hexanoyl-[acp]. Reaction R04955 or R04956.
(9) Hexanoyl-[acp] + Malonyl-[acyl-carrier protein] => 3-Oxooctanoyl-[acp]. Hexanoyl-[acp] + Malonyl-[acyl-carrier protein] <=> 3-Oxooctanoyl-[acp] + CO2 + Acyl-carrier protein (R04957, EC 2.3.1.179). Catalysed by 3-oxoacyl-[acyl-carrier-protein] synthase II: fabF.
(10) 3-Oxooctanoyl-[acp] <=> (3R)-3-Hydroxyoctanoyl-[acyl-carrier protein]. Reaction R04536.
(11) (3R)-3-Hydroxyoctanoyl-[acyl-carrier protein] <=> trans-Oct-2-enoyl-[acp]. (3R)-3-Hydroxyoctanoyl-[acyl-carrier protein] <=> trans-Oct-2-enoyl-[acp] + H2O (R04537, EC 4.2.1.59). Catalysed by 3-hydroxyacyl-[acyl-carrier protein] dehydratase / trans-2-decenoyl-[acyl-carrier protein] isomerase: fabA; 3-hydroxyacyl-[acyl-carrier-protein] dehydratase: fabZ.
(12) trans-Oct-2-enoyl-[acp] <=> Octanoyl-[acp]. Reaction R04958 or R04959.
(13) Octanoyl-[acp] + Malonyl-[acyl-carrier protein] => 3-Oxodecanoyl-[acp]. Octanoyl-[acp] + Malonyl-[acyl-carrier protein] <=> 3-Oxodecanoyl-[acp] + CO2 + Acyl-carrier protein (R04960, EC 2.3.1.179). Catalysed by 3-oxoacyl-[acyl-carrier-protein] synthase II: fabF.
(14) 3-Oxodecanoyl-[acp] <=> (3R)-3-Hydroxydecanoyl-[acyl-carrier protein]. Reaction R04534.
(15) (3R)-3-Hydroxydecanoyl-[acyl-carrier protein] <=> trans-Dec-2-enoyl-[acp]. (3R)-3-Hydroxydecanoyl-[acyl-carrier protein] <=> trans-Dec-2-enoyl-[acp] + H2O (R04535, EC 4.2.1.59). Catalysed by 3-hydroxyacyl-[acyl-carrier protein] dehydratase / trans-2-decenoyl-[acyl-carrier protein] isomerase: fabA; 3-hydroxyacyl-[acyl-carrier-protein] dehydratase: fabZ.
(16) trans-Dec-2-enoyl-[acp] <=> Decanoyl-[acp]. Reaction R04961 or R04962.
(17) Decanoyl-[acp] + Malonyl-[acyl-carrier protein] => 3-Oxododecanoyl-[acp]. Decanoyl-[acp] + Malonyl-[acyl-carrier protein] <=> 3-Oxododecanoyl-[acp] + CO2 + Acyl-carrier protein (R04963, EC 2.3.1.179). Catalysed by 3-oxoacyl-[acyl-carrier-protein] synthase II: fabF.
(18) 3-Oxododecanoyl-[acp] <=> (3R)-3-Hydroxydodecanoyl-[acyl-carrier protein]. Reaction R04964.
(19) (3R)-3-Hydroxydodecanoyl-[acyl-carrier protein] <=> trans-Dodec-2-enoyl-[acp]. (3R)-3-Hydroxydodecanoyl-[acyl-carrier protein] <=> trans-Dodec-2-enoyl-[acp] + H2O (R04965, EC 4.2.1.59). Catalysed by 3-hydroxyacyl-[acyl-carrier protein] dehydratase / trans-2-decenoyl-[acyl-carrier protein] isomerase: fabA; 3-hydroxyacyl-[acyl-carrier-protein] dehydratase: fabZ.
(20) trans-Dodec-2-enoyl-[acp] <=> Dodecanoyl-[acyl-carrier protein]. Reaction R04724 or R04725.
(21) Dodecanoyl-[acyl-carrier protein] + Malonyl-[acyl-carrier protein] => 3-Oxotetradecanoyl-[acp]. Dodecanoyl-[acyl-carrier protein] + Malonyl-[acyl-carrier protein] <=> 3-Oxotetradecanoyl-[acp] + CO2 + Acyl-carrier protein (R04726, EC 2.3.1.179). Catalysed by 3-oxoacyl-[acyl-carrier-protein] synthase II: fabF.
(22) 3-Oxotetradecanoyl-[acp] <=> (3R)-3-Hydroxytetradecanoyl-[acyl-carrier protein]. Reaction R04566.
(23) (3R)-3-Hydroxytetradecanoyl-[acyl-carrier protein] <=> trans-Tetradec-2-enoyl-[acp]. (3R)-3-Hydroxytetradecanoyl-[acyl-carrier protein] <=> trans-Tetradec-2-enoyl-[acp] + H2O (R04568, EC 4.2.1.59). Catalysed by 3-hydroxyacyl-[acyl-carrier protein] dehydratase / trans-2-decenoyl-[acyl-carrier protein] isomerase: fabA; 3-hydroxyacyl-[acyl-carrier-protein] dehydratase: fabZ.
(24) trans-Tetradec-2-enoyl-[acp] <=> Tetradecanoyl-[acp]. Reaction R04966 or R04967.
(25) Tetradecanoyl-[acp] + Malonyl-[acyl-carrier protein] => 3-Oxohexadecanoyl-[acp]. Tetradecanoyl-[acp] + Malonyl-[acyl-carrier protein] <=> 3-Oxohexadecanoyl-[acp] + CO2 + Acyl-carrier protein (R04968, EC 2.3.1.179). Catalysed by 3-oxoacyl-[acyl-carrier-protein] synthase II: fabF.
(26) 3-Oxohexadecanoyl-[acp] <=> (3R)-3-Hydroxypalmitoyl-[acyl-carrier protein]. Reaction R04543.
(27) (3R)-3-Hydroxypalmitoyl-[acyl-carrier protein] <=> trans-Hexadec-2-enoyl-[acp]. (3R)-3-Hydroxypalmitoyl-[acyl-carrier protein] <=> trans-Hexadec-2-enoyl-[acp] + H2O (R04544, EC 4.2.1.59). Catalysed by 3-hydroxyacyl-[acyl-carrier protein] dehydratase / trans-2-decenoyl-[acyl-carrier protein] isomerase: fabA; 3-hydroxyacyl-[acyl-carrier-protein] dehydratase: fabZ.
(28) trans-Hexadec-2-enoyl-[acp] <=> Hexadecanoyl-[acp]. Reaction R04969 or R04970.

Further reactions
  Acetyl-CoA <=> Malonyl-CoA. ATP + Acetyl-CoA + HCO3- <=> ADP + Orthophosphate + Malonyl-CoA (R00742, EC 6.4.1.2). Catalysed by acetyl-CoA carboxylase, biotin carboxylase subunit: accC (KFS84_19890); acetyl-CoA carboxylase carboxyl transferase subunit beta: accD (KFS84_06710).
  Malonyl-CoA => Malonyl-[acyl-carrier protein]. Malonyl-CoA + Acyl-carrier protein <=> CoA + Malonyl-[acyl-carrier protein] (R01626, EC 2.3.1.39). Catalysed by [acyl-carrier-protein] S-malonyltransferase: fabD (KFS84_05800).
  Acyl-[acyl-carrier protein] + Malonyl-[acyl-carrier protein] => 3-Oxoacyl-[acyl-carrier protein]. Acyl-[acyl-carrier protein] + Malonyl-[acyl-carrier protein] <=> 3-Oxoacyl-[acyl-carrier protein] + CO2 + Acyl-carrier protein (R02768, EC 2.3.1.179). Catalysed by 3-oxoacyl-[acyl-carrier-protein] synthase II: fabF.
  (3R)-3-Hydroxyacyl-[acyl-carrier protein] <=> trans-2,3-Dehydroacyl-[acyl-carrier protein]. (3R)-3-Hydroxyacyl-[acyl-carrier protein] <=> trans-2,3-Dehydroacyl-[acyl-carrier protein] + H2O (R10208, EC 4.2.1.59). Catalysed by 3-hydroxyacyl-[acyl-carrier protein] dehydratase / trans-2-decenoyl-[acyl-carrier protein] isomerase: fabA; 3-hydroxyacyl-[acyl-carrier-protein] dehydratase: fabZ.
  Hexadecanoyl-[acp] + Malonyl-[acyl-carrier protein] => 3-Oxostearoyl-[acp]. Hexadecanoyl-[acp] + Malonyl-[acyl-carrier protein] <=> 3-Oxostearoyl-[acp] + Acyl-carrier protein + CO2 (R07762, EC 2.3.1.179). Catalysed by 3-oxoacyl-[acyl-carrier-protein] synthase II: fabF.
  (3R)-3-Hydroxyoctadecanoyl-[acyl-carrier protein] <=> (2E)-Octadecenoyl-[acp]. (3R)-3-Hydroxyoctadecanoyl-[acyl-carrier protein] <=> (2E)-Octadecenoyl-[acp] + H2O (R07764, EC 2.3.1.-, 4.2.1.-). Catalysed by 3-hydroxyacyl-[acyl-carrier-protein] dehydratase: fabZ.
  trans-Dec-2-enoyl-[acp] <=> cis-Dec-3-enoyl-[acp] (R07639, EC 5.3.3.14). Catalysed by 3-hydroxyacyl-[acyl-carrier protein] dehydratase / trans-2-decenoyl-[acyl-carrier protein] isomerase: fabA.

Name of this pathway: Fatty acid biosynthesis - Xanthomonas graminis
KEGG pathway xgm00061
Class: Metabolism > Lipid metabolism

Modules complete in this genome
  Fatty acid biosynthesis, elongation (M00083)
